# O-Antigen nucleotide sugar biosynthesis - Rouxiella chamberiensis
KEGG pathway rcb00541
Organism: Rouxiella chamberiensis (Prokaryotes > Bacteria > Enterobacteria > Rouxiella)
The steps and any description are KEGG's general ones. This genome's genes are matched to them by orthology.
Class: Metabolism > Glycan biosynthesis and metabolism

## GDP-6-deoxy-Tal biosynthesis, GDP-Man => GDP-6-deoxy-Tal (module M01019, complete in this genome)
1. GDP-mannose => GDP-4-dehydro-6-deoxy-D-mannose. GDP-mannose <=> GDP-4-dehydro-6-deoxy-D-mannose + H2O (R00888, EC 4.2.1.47). Catalysed by GDPmannose 4,6-dehydratase: gmd (O1V66_05905).
2. GDP-4-dehydro-6-deoxy-D-mannose => GDP-6-deoxy-D-talose. GDP-6-deoxy-D-talose + NAD+ <=> GDP-4-dehydro-6-deoxy-D-mannose + NADH + H+ (R03396, EC 1.1.1.135). Catalysed by GDP-6-deoxy-D-talose 4-dehydrogenase: O1V66_05910. Alternatively: GDP-6-deoxy-D-talose + NADP+ <=> GDP-4-dehydro-6-deoxy-D-mannose + NADPH + H+ (R03398, EC 1.1.1.135). Catalysed by GDP-6-deoxy-D-talose 4-dehydrogenase: O1V66_05910.

## UDP-ManNAcA biosynthesis, UDP-GlcNAc => UDP-ManNAcA (module M01014, complete in this genome)
1. UDP-N-acetyl-alpha-D-glucosamine <=> UDP-N-acetyl-D-mannosamine (R00420, EC 5.1.3.14). Catalysed by UDP-N-acetylglucosamine 2-epimerase (non-hydrolysing): wecB (O1V66_16390).
2. UDP-N-acetyl-D-mannosamine => UDP-N-acetyl-D-mannosaminouronate. UDP-N-acetyl-D-mannosamine + 2 NAD+ + H2O <=> UDP-N-acetyl-D-mannosaminouronate + 2 NADH + 2 H+ (R03317, EC 1.1.1.336). Catalysed by UDP-N-acetyl-D-mannosaminuronic acid dehydrogenase: wecC (O1V66_16385).

## dTDP-L-Rha biosynthesis, Glc-1P => dTDP-L-Rha (module M00793, partly present)
1. D-Glucose 1-phosphate => dTDP-glucose. dTTP + D-Glucose 1-phosphate <=> Diphosphate + dTDP-glucose (R02328, EC 2.7.7.24). Catalysed by glucose-1-phosphate thymidylyltransferase: rfbA (O1V66_08175).
2. dTDP-glucose => dTDP-4-oxo-6-deoxy-D-glucose. Reaction R06513. No gene is listed for this step.
3. dTDP-4-oxo-6-deoxy-D-glucose <=> dTDP-4-dehydro-beta-L-rhamnose (R06514, EC 5.1.3.13). Catalysed by dTDP-4-dehydrorhamnose 3,5-epimerase: rfbC (O1V66_08180).
4. dTDP-4-dehydro-beta-L-rhamnose => dTDP-L-rhamnose. dTDP-L-rhamnose + NADP+ <=> dTDP-4-dehydro-beta-L-rhamnose + NADPH + H+ (R02777, EC 1.1.1.133). Catalysed by dTDP-4-dehydrorhamnose reductase: rfbD (O1V66_08185).

## Further reactions
  dTDP-4-amino-4,6-dideoxy-D-galactose => dTDP-4-acetamido-4,6-dideoxy-alpha-D-galactose. Acetyl-CoA + dTDP-4-amino-4,6-dideoxy-D-galactose <=> CoA + dTDP-4-acetamido-4,6-dideoxy-alpha-D-galactose (R10142, EC 2.3.1.210). Catalysed by dTDP-4-amino-4,6-dideoxy-D-galactose acyltransferase: rffC (O1V66_16380).
  D-Mannose 1-phosphate <=> GDP-mannose. GTP + D-Mannose 1-phosphate <=> Diphosphate + GDP-mannose (R00885, EC 2.7.7.13). Catalysed by mannose-1-phosphate guanylyltransferase: O1V66_05865.
  D-Glucose 1-phosphate <=> UDP-glucose. UTP + D-Glucose 1-phosphate <=> Diphosphate + UDP-glucose (R00289, EC 2.7.7.9). Catalysed by UTP--glucose-1-phosphate uridylyltransferase: galU (O1V66_05860).

## Other genes on the map
  galE (O1V66_11980): UDP-glucose 4-epimerase GalE [K01784; EC 5.1.3.2]
  glf (O1V66_18090): UDP-galactopyranose mutase [K01854; EC 5.4.99.9]
  O1V66_09445: NAD-dependent epimerase [K08679; EC 5.1.3.6]
  manA (O1V66_06750): mannose-6-phosphate isomerase [K01809; EC 5.3.1.8]

## Modules complete in this genome
  ADP-LDmanHep biosynthesis, sedoheptulose-7P => ADP-LDmanHep (M00064)
  UDP-ManNAcA biosynthesis, UDP-GlcNAc => UDP-ManNAcA (M01014)
  GDP-6-deoxy-Tal biosynthesis, GDP-Man => GDP-6-deoxy-Tal (M01019)
